Urea degradation in Moelleriella libera RCEF 2490

Class: Nitrogen metabolism. Proteins placed by automatic annotation (unreviewed entries).

Sub-pathway: CO(2) and NH(3) from urea (urease route)
Step 1 of 1: urease (EC 3.5.1.5). Genes: AAL_01412 (A0A166U5F8)
  urea + 2 H2O + H(+) = hydrogencarbonate + 2 NH4(+) [RHEA:20557]
